Tricarboxylic acid cycle in Phlebiopsis gigantea 11061_1 CR5-6

Class: Carbohydrate metabolism. Proteins placed by automatic annotation (unreviewed entries).

Sub-pathway: succinate from succinyl-CoA (ligase route)
Step 1 of 1: succinate--CoA ligase (ADP-forming) (EC 6.2.1.5). Genes: PHLGIDRAFT_83498 (A0A0C3P0Y6), PHLGIDRAFT_81718 (A0A0C3PWT6)
  succinate + ATP + CoA = succinyl-CoA + ADP + phosphate [RHEA:17661]

Sub-pathway: fumarate from succinate (eukaryal route)
Step 1 of 1: succinate dehydrogenase (EC 1.3.5.1). Genes: PHLGIDRAFT_109109 (A0A0C3PGF1), PHLGIDRAFT_27998 (A0A0C3SF13)
  a quinone + succinate = fumarate + a quinol [RHEA:40523]
